L-isoleucine biosynthesis IV in Candidatus Gallimonas intestinavium
Subsystem of SRR22360817_bin.21 (ParkinsonLab/Chicken_microbiome), a genome-scale metabolic model of Candidatus Gallimonas intestinavium. It holds 4 reactions and 1 gene.

reaction | equation | compartment | EC | gene rule | PMID
rxn00898_c0: 2,3-Dihydroxy-3-methylbutanoate hydro-lyase | 2,3-Dihydroxy-isovalerate => H2O + 3-Methyl-2-oxobutanoate | cytosol | 4.2.1.9 | k141_30204_905_90 | -
rxn03437_c0: (R)-2,3-Dihydroxy-3-methylpentanoate hydro-lyase | 2,3-Dihydroxy-3-methylvalerate => H2O + 3MOP | cytosol | 4.2.1.9 | k141_30204_905_90 | -
rxn09889_c0: dihydroxy-acid dehydratase (2,3-dihydroxy-3-methylpentanoate) | 2,3-Dihydroxy-3-methylvalerate => H2O + (R)-2-Oxo-3-methylpentanoate | cytosol | 4.2.1.9 | k141_30204_905_90 | -
rxn15467_c0: (R)-2,3-Dihydroxy-3-methylbutanoate hydro-lyase | (2R)-2,3-dihydroxy-3-methylbutanoate => H2O + 3-Methyl-2-oxobutanoate | cytosol | 4.2.1.9 | k141_30204_905_90 | -